Acetyl-CoA biosynthesis in Oleidesulfovibrio alaskensis G20

Class: Metabolic intermediate biosynthesis. Proteins placed by automatic annotation (unreviewed entries).

Sub-pathway: acetyl-CoA from acetate
Step 2 of 2: phosphate acetyltransferase (EC 2.3.1.8). Genes: Dde_3241 (Q30WB1)
  acetyl-CoA + phosphate = acetyl phosphate + CoA [RHEA:19521]
